Pathway: Inositol phosphate metabolism - Dictyostelium purpureum (cellular slime mold)
KEGG pathway dpp00562
Organism: Dictyostelium purpureum (cellular slime mold) (Eukaryotes > Protists > Amoebozoa > Dictyostelia)
Projected from a reference pathway through KEGG orthologs, so not all of it need apply to this organism.
Class: Metabolism > Carbohydrate metabolism

[Inositol phosphate metabolism, Ins(1,3,4)P3 => phytate (module M00132, complete in this genome)]
1) 1D-myo-Inositol 1,3,4-trisphosphate => 1D-myo-Inositol 1,3,4,6-tetrakisphosphate. ATP + 1D-myo-Inositol 1,3,4-trisphosphate <=> ADP + 1D-myo-Inositol 1,3,4,6-tetrakisphosphate (R03429, EC 2.7.1.159). Catalysed by inositol-1,3,4-trisphosphate 5/6-kinase / inositol-tetrakisphosphate 1-kinase: DICPUDRAFT_146695.
2) 1D-myo-Inositol 1,3,4,6-tetrakisphosphate => 1D-myo-Inositol 1,3,4,5,6-pentakisphosphate. ATP + 1D-myo-Inositol 1,3,4,6-tetrakisphosphate <=> ADP + 1D-myo-Inositol 1,3,4,5,6-pentakisphosphate (R03478, EC 2.7.1.140). Catalysed by inositol-polyphosphate multikinase: DICPUDRAFT_94541.
3) 1D-myo-Inositol 1,3,4,5,6-pentakisphosphate => Phytic acid. Phytic acid + ADP <=> 1D-myo-Inositol 1,3,4,5,6-pentakisphosphate + ATP (R05202, EC 2.7.1.158). Catalysed by inositol-pentakisphosphate 2-kinase: DICPUDRAFT_43505.

[Inositol phosphate metabolism, PI=> PIP2 => Ins(1,4,5)P3 => Ins(1,3,4,5)P4 (module M00130, partly present)]
1) 1-Phosphatidyl-D-myo-inositol => 1-Phosphatidyl-1D-myo-inositol 4-phosphate. ATP + 1-Phosphatidyl-D-myo-inositol <=> ADP + 1-Phosphatidyl-1D-myo-inositol 4-phosphate (R03361, EC 2.7.1.67). Catalysed by phosphatidylinositol 4-kinase A: DICPUDRAFT_158137; phosphatidylinositol 4-kinase B: DICPUDRAFT_151559, DICPUDRAFT_160141.
2) 1-Phosphatidyl-1D-myo-inositol 4-phosphate => 1-Phosphatidyl-D-myo-inositol 4,5-bisphosphate. ATP + 1-Phosphatidyl-1D-myo-inositol 4-phosphate <=> ADP + 1-Phosphatidyl-D-myo-inositol 4,5-bisphosphate (R03469, EC 2.7.1.68). Catalysed by 1-phosphatidylinositol-4-phosphate 5-kinase: DICPUDRAFT_148780, DICPUDRAFT_154611, DICPUDRAFT_157566, DICPUDRAFT_159799, DICPUDRAFT_160088, DICPUDRAFT_37984, DICPUDRAFT_55653, DICPUDRAFT_82538, DICPUDRAFT_82999, DICPUDRAFT_84210, DICPUDRAFT_85137.
3) 1-Phosphatidyl-D-myo-inositol 4,5-bisphosphate => D-myo-Inositol 1,4,5-trisphosphate. 1-Phosphatidyl-D-myo-inositol 4,5-bisphosphate + H2O <=> D-myo-Inositol 1,4,5-trisphosphate + 1,2-Diacyl-sn-glycerol (R03435, EC 3.1.4.11). Catalysed by phosphatidylinositol phospholipase C, delta: DICPUDRAFT_96532.
4) D-myo-Inositol 1,4,5-trisphosphate => 1D-myo-Inositol 1,3,4,5-tetrakisphosphate. Reaction R03433. No gene is listed for this step.

[Further reactions]
- 1D-myo-Inositol 1,3,4-trisphosphate => D-myo-Inositol 3,4-bisphosphate. 1D-myo-Inositol 1,3,4-trisphosphate + H2O <=> D-myo-Inositol 3,4-bisphosphate + Orthophosphate (R03427, EC 3.1.3.57). Catalysed by 3'(2'), 5'-bisphosphate nucleotidase / inositol polyphosphate 1-phosphatase: DICPUDRAFT_82219.
- 1-Phosphatidyl-D-myo-inositol => Inositol 1-phosphate. 1-Phosphatidyl-D-myo-inositol + H2O <=> Inositol 1-phosphate + 1,2-Diacyl-sn-glycerol (R03332, EC 3.1.4.11). Catalysed by phosphatidylinositol phospholipase C, delta: DICPUDRAFT_96532.
- 3-Oxopropanoate => Acetyl-CoA. 3-Oxopropanoate + CoA + NAD+ <=> Acetyl-CoA + CO2 + NADH + H+ (R00705, EC 1.2.1.18, 1.2.1.27). Catalysed by malonate-semialdehyde dehydrogenase (acetylating) / methylmalonate-semialdehyde dehydrogenase: DICPUDRAFT_51594.
- 3-Oxopropanoate => Acetyl-CoA. 3-Oxopropanoate + CoA + NADP+ <=> Acetyl-CoA + CO2 + NADPH + H+ (R00706, EC 1.2.1.18). Catalysed by malonate-semialdehyde dehydrogenase (acetylating) / methylmalonate-semialdehyde dehydrogenase: DICPUDRAFT_51594.
- Glycerone phosphate => D-Glyceraldehyde 3-phosphate. D-Glyceraldehyde 3-phosphate <=> Glycerone phosphate (R01015, EC 5.3.1.1). Catalysed by triosephosphate isomerase (TIM): DICPUDRAFT_44767.
- myo-Inositol => D-Glucuronate. myo-Inositol + Oxygen <=> D-Glucuronate + H2O (R01184, EC 1.13.99.1). Catalysed by inositol oxygenase: DICPUDRAFT_49534.
- myo-Inositol => 1-Phosphatidyl-D-myo-inositol. CDP-diacylglycerol + myo-Inositol <=> CMP + 1-Phosphatidyl-D-myo-inositol (R01802, EC 2.7.8.11). Catalysed by CDP-diacylglycerol--inositol 3-phosphatidyltransferase: DICPUDRAFT_155777.
- 1-Phosphatidyl-D-myo-inositol => 1-Phosphatidyl-1D-myo-inositol 3-phosphate. ATP + 1-Phosphatidyl-D-myo-inositol <=> ADP + 1-Phosphatidyl-1D-myo-inositol 3-phosphate (R03362, EC 2.7.1.137, 2.7.1.154). Catalysed by phosphatidylinositol 3-kinase: DICPUDRAFT_155819; phosphatidylinositol-4-phosphate 3-kinase: DICPUDRAFT_96754.
- 1-Phosphatidyl-1D-myo-inositol 3-phosphate => 1-Phosphatidyl-D-myo-inositol. 1-Phosphatidyl-1D-myo-inositol 3-phosphate + H2O <=> 1-Phosphatidyl-D-myo-inositol + Orthophosphate (R03363, EC 3.1.3.67). Catalysed by phosphatidylinositol-3,4,5-trisphosphate 3-phosphatase and dual-specificity protein phosphatase PTEN: DICPUDRAFT_155722, DICPUDRAFT_155824, DICPUDRAFT_33074, DICPUDRAFT_93257.
- Phosphatidylinositol-3,4,5-trisphosphate => 1-Phosphatidyl-D-myo-inositol 4,5-bisphosphate. Phosphatidylinositol-3,4,5-trisphosphate + H2O <=> 1-Phosphatidyl-D-myo-inositol 4,5-bisphosphate + Orthophosphate (R04513, EC 3.1.3.67). Catalysed by phosphatidylinositol-3,4,5-trisphosphate 3-phosphatase and dual-specificity protein phosphatase PTEN: DICPUDRAFT_155722, DICPUDRAFT_155824, DICPUDRAFT_33074, DICPUDRAFT_93257.
- 1-Phosphatidyl-D-myo-inositol 4,5-bisphosphate => 1-Phosphatidyl-1D-myo-inositol 4-phosphate. 1-Phosphatidyl-D-myo-inositol 4,5-bisphosphate + H2O <=> 1-Phosphatidyl-1D-myo-inositol 4-phosphate + Orthophosphate (R04404, EC 3.1.3.36). Catalysed by inositol polyphosphate 5-phosphatase INPP5B/F: DICPUDRAFT_98122; synaptojanin: DICPUDRAFT_78660.
- 1-Phosphatidyl-1D-myo-inositol 4-phosphate => 1-Phosphatidyl-1D-myo-inositol 3,4-bisphosphate. ATP + 1-Phosphatidyl-1D-myo-inositol 4-phosphate <=> ADP + 1-Phosphatidyl-1D-myo-inositol 3,4-bisphosphate (R05795, EC 2.7.1.154). Catalysed by phosphatidylinositol-4-phosphate 3-kinase: DICPUDRAFT_96754.
- 1-Phosphatidyl-1D-myo-inositol 3-phosphate => 1-Phosphatidyl-1D-myo-inositol 3,5-bisphosphate. ATP + 1-Phosphatidyl-1D-myo-inositol 3-phosphate <=> ADP + 1-Phosphatidyl-1D-myo-inositol 3,5-bisphosphate (R05802, EC 2.7.1.150). Catalysed by 1-phosphatidylinositol-3-phosphate 5-kinase: DICPUDRAFT_57810.
- 1-Phosphatidyl-1D-myo-inositol 3,5-bisphosphate => 1-Phosphatidyl-1D-myo-inositol 5-phosphate. 1-Phosphatidyl-1D-myo-inositol 3,5-bisphosphate + H2O <=> 1-Phosphatidyl-1D-myo-inositol 5-phosphate + Orthophosphate (R10928, EC 3.1.3.95). Catalysed by myotubularin-related protein 1/2: DICPUDRAFT_158764, DICPUDRAFT_6017, DICPUDRAFT_97178; myotubularin-related protein 14: DICPUDRAFT_153793.
- 1-Phosphatidyl-D-myo-inositol 4,5-bisphosphate => Phosphatidylinositol-3,4,5-trisphosphate. ATP + 1-Phosphatidyl-D-myo-inositol 4,5-bisphosphate <=> ADP + Phosphatidylinositol-3,4,5-trisphosphate (R04545, EC 2.7.1.153). Catalysed by phosphatidylinositol-4,5-bisphosphate 3-kinase catalytic subunit alpha/beta/delta: DICPUDRAFT_149892, DICPUDRAFT_35373, DICPUDRAFT_38568, DICPUDRAFT_52203, DICPUDRAFT_58194.
- Phosphatidylinositol-3,4,5-trisphosphate => 1-Phosphatidyl-1D-myo-inositol 3,4-bisphosphate. Phosphatidylinositol-3,4,5-trisphosphate + H2O <=> 1-Phosphatidyl-1D-myo-inositol 3,4-bisphosphate + Orthophosphate (R09827, EC 3.1.3.36, 3.1.3.86). Catalysed by inositol polyphosphate 5-phosphatase INPP5B/F: DICPUDRAFT_98122; phosphatidylinositol-3,4,5-trisphosphate 5-phosphatase 1: DICPUDRAFT_156222; synaptojanin: DICPUDRAFT_78660.
- 1-Phosphatidyl-1D-myo-inositol 3,5-bisphosphate => 1-Phosphatidyl-1D-myo-inositol 3-phosphate. 1-Phosphatidyl-1D-myo-inositol 3,5-bisphosphate + H2O <=> 1-Phosphatidyl-1D-myo-inositol 3-phosphate + Orthophosphate (R12124, EC 3.1.3.-). Catalysed by phosphatidylinositol 3,5-bisphosphate 5-phosphatase: DICPUDRAFT_158336.
- 1-Phosphatidyl-1D-myo-inositol 4-phosphate => 1-Phosphatidyl-D-myo-inositol. 1-Phosphatidyl-1D-myo-inositol 4-phosphate + H2O <=> 1-Phosphatidyl-D-myo-inositol + Orthophosphate (R11680, EC 3.1.3.-). Catalysed by phosphatidylinositol 4-phosphatase: DICPUDRAFT_50805, DICPUDRAFT_97975.
- 1D-myo-Inositol 1,4-bisphosphate => myo-Inositol 4-phosphate. 1D-myo-Inositol 1,4-bisphosphate + H2O <=> myo-Inositol 4-phosphate + Orthophosphate (R03393, EC 3.1.3.57). Catalysed by 3'(2'), 5'-bisphosphate nucleotidase / inositol polyphosphate 1-phosphatase: DICPUDRAFT_82219.
- D-myo-Inositol 1,4,5-trisphosphate => 1D-myo-Inositol 1,4,5,6-tetrakisphosphate. ATP + D-myo-Inositol 1,4,5-trisphosphate <=> ADP + 1D-myo-Inositol 1,4,5,6-tetrakisphosphate (R05800, EC 2.7.1.151). Catalysed by inositol-polyphosphate multikinase: DICPUDRAFT_94541.
- 1D-myo-Inositol 1,4,5,6-tetrakisphosphate => 1D-myo-Inositol 1,3,4,5,6-pentakisphosphate. ATP + 1D-myo-Inositol 1,4,5,6-tetrakisphosphate <=> ADP + 1D-myo-Inositol 1,3,4,5,6-pentakisphosphate (R05801, EC 2.7.1.151). Catalysed by inositol-polyphosphate multikinase: DICPUDRAFT_94541.
- 1D-myo-Inositol 1,3,4,5-tetrakisphosphate => D-myo-Inositol 1,4,5-trisphosphate. 1D-myo-Inositol 1,3,4,5-tetrakisphosphate + H2O <=> D-myo-Inositol 1,4,5-trisphosphate + Orthophosphate (R03434, EC 3.1.3.62). Catalysed by multiple inositol-polyphosphate phosphatase / 2,3-bisphosphoglycerate 3-phosphatase: DICPUDRAFT_54584, DICPUDRAFT_7448.
- 1D-myo-Inositol 1,3,4-trisphosphate => 1D-myo-Inositol 1,3,4,5-tetrakisphosphate. ATP + 1D-myo-Inositol 1,3,4-trisphosphate <=> ADP + 1D-myo-Inositol 1,3,4,5-tetrakisphosphate (R03428, EC 2.7.1.159). Catalysed by inositol-1,3,4-trisphosphate 5/6-kinase / inositol-tetrakisphosphate 1-kinase: DICPUDRAFT_146695.
- 1-Diphosinositol pentakisphosphate => 1D-myo-Inositol 1,5-bis(diphosphate) 2,3,4,6-tetrakisphosphate. ATP + 1-Diphosinositol pentakisphosphate <=> ADP + 1D-myo-Inositol 1,5-bis(diphosphate) 2,3,4,6-tetrakisphosphate (R10548, EC 2.7.4.21). Catalysed by inositol-hexakisphosphate 5-kinase: DICPUDRAFT_150854, DICPUDRAFT_157799.
- Phytic acid => 5-PP-InsP5. ATP + Phytic acid <=> ADP + 5-PP-InsP5 (R09087, EC 2.7.4.21). Catalysed by inositol-hexakisphosphate 5-kinase: DICPUDRAFT_150854, DICPUDRAFT_157799.
- 1D-myo-Inositol 3,4,5,6-tetrakisphosphate <=> 1D-myo-Inositol 1,3,4,5,6-pentakisphosphate. ATP + 1D-myo-Inositol 3,4,5,6-tetrakisphosphate <=> ADP + 1D-myo-Inositol 1,3,4,5,6-pentakisphosphate (R03479, EC 2.7.1.134). Catalysed by inositol-1,3,4-trisphosphate 5/6-kinase / inositol-tetrakisphosphate 1-kinase: DICPUDRAFT_146695.
- D-Glucose 6-phosphate <=> 1D-myo-Inositol 3-phosphate (R07324, EC 5.5.1.4). Catalysed by myo-inositol-1-phosphate synthase: DICPUDRAFT_49721.

[Modules complete in this genome]
- Inositol phosphate metabolism, Ins(1,3,4)P3 => phytate (M00132)
